7,8-dihydroneopterin triphosphate biosynthesis in Thermaerobacter subterraneus DSM 13965

Class: Cofactor biosynthesis. Proteins placed by automatic annotation (unreviewed entries).

Sub-pathway: 7,8-dihydroneopterin triphosphate from GTP
Step 1 of 1: GTP cyclohydrolase I (EC 3.5.4.16). Genes: folE (ThesuDRAFT_01481, K6PRZ0)
  GTP + H2O = 7,8-dihydroneopterin 3'-triphosphate + formate + H(+) [RHEA:17473]
